Flavonoid biosynthesis - Tripterygium wilfordii (thunder duke vine)
KEGG pathway twl00941
Organism: Tripterygium wilfordii (thunder duke vine) (Eukaryotes > Plants > Eudicots > Bittersweet family)
Genes are placed on KEGG's reference pathway by orthology. The organism may not use every step.
Class: Metabolism > Biosynthesis of other secondary metabolites

Flavonoids are a major class of plant secondary metabolites that serves a multitude of functions including pigments and antioxidant activity. Flavonoids are synthesized from phenylpropanoid derivatives by condensation with malonyl-CoA. For example, condensation of p-coumaroyl-CoA (C6-C3) with three malonyl-CoA (C3) molecules results in naringenin chalcone with a diphenylpropane (C6-C3-C6) unit, which is converted to naringenin with the flavone (2-phenylchromen-4-one) backbone by conjugate ring closure. These and further modifications yield a variety of structural forms including chalcones, flavanones, dihyroflavonols, and flavans, anthocyanins, flavones and flavonols, and isoflavonoids.

## Reactions
* Isoliquiritigenin <=> Liquiritigenin (R06556, EC 5.5.1.6). Catalysed by chalcone isomerase: 119988088.
* Naringenin 7-O-beta-D-glucoside => Naringin. Naringenin 7-O-beta-D-glucoside + UDP-L-rhamnose <=> Naringin + UDP (R06820, EC 2.4.1.236). Catalysed by flavanone 7-O-glucoside 2''-O-beta-L-rhamnosyltransferase: 120001256.
* Hesperetin 7-O-glucoside => Neohesperidin. Hesperetin 7-O-glucoside + UDP-L-rhamnose <=> Neohesperidin + UDP (R08022, EC 2.4.1.236). Catalysed by flavanone 7-O-glucoside 2''-O-beta-L-rhamnosyltransferase: 120001256.
* Naringenin chalcone => Naringenin. Naringenin <=> Naringenin chalcone (R02446, EC 5.5.1.6). Catalysed by chalcone isomerase: 119988088.
* p-Coumaroyl-CoA => 4-Coumaroylshikimate. p-Coumaroyl-CoA + Shikimate <=> CoA + 4-Coumaroylshikimate (R02416, EC 2.3.1.133). Catalysed by shikimate O-hydroxycinnamoyltransferase: 119991898, 119993055, 119996582, 120008006.
* 4-Coumaroylshikimate => 5-O-Caffeoylshikimic acid. 4-Coumaroylshikimate + [Reduced NADPH---hemoprotein reductase] + Oxygen <=> 5-O-Caffeoylshikimic acid + [Oxidized NADPH---hemoprotein reductase] + H2O (R06582, EC 1.14.14.96). Catalysed by 5-O-(4-coumaroyl)-D-quinate 3'-monooxygenase: 119992803.
* 5-O-Caffeoylshikimic acid => Caffeoyl-CoA. 5-O-Caffeoylshikimic acid + CoA <=> Caffeoyl-CoA + Shikimate (R07433, EC 2.3.1.133). Catalysed by shikimate O-hydroxycinnamoyltransferase: 119991898, 119993055, 119996582, 120008006.
* p-Coumaroyl-CoA => p-Coumaroyl quinic acid. p-Coumaroyl-CoA + Quinate <=> CoA + p-Coumaroyl quinic acid (R07432, EC 2.3.1.133). Catalysed by shikimate O-hydroxycinnamoyltransferase: 119991898, 119993055, 119996582, 120008006.
* p-Coumaroyl quinic acid => Chlorogenate. p-Coumaroyl quinic acid + [Reduced NADPH---hemoprotein reductase] + Oxygen <=> Chlorogenate + [Oxidized NADPH---hemoprotein reductase] + H2O (R04342, EC 1.14.14.96). Catalysed by 5-O-(4-coumaroyl)-D-quinate 3'-monooxygenase: 119992803.
* Chlorogenate => Caffeoyl-CoA. Caffeoyl-CoA + Quinate <=> CoA + Chlorogenate (R01945, EC 2.3.1.133). Catalysed by shikimate O-hydroxycinnamoyltransferase: 119991898, 119993055, 119996582, 120008006.
* Butein <=> Butin (R07995, EC 5.5.1.6). Catalysed by chalcone isomerase: 119988088.
* Pinocembrin chalcone <=> Pinocembrin (R07990, EC 5.5.1.6). Catalysed by chalcone isomerase: 119988088.

## Modules complete in this genome
* Flavanone biosynthesis, phenylalanine => naringenin (M00137)
